AMP biosynthesis via de novo pathway in Maribacter arcticus

Class: Purine metabolism. Proteins placed by automatic annotation (unreviewed entries).

Sub-pathway: AMP from IMP
Step 1 of 2: adenylosuccinate synthase (EC 6.3.4.4). Genes: purA (SAMN05660866_01757, A0A1T5BMJ5)
  IMP + L-aspartate + GTP = N(6)-(1,2-dicarboxyethyl)-AMP + GDP + phosphate + 2 H(+) [RHEA:15753]
Step 2 of 2: adenylosuccinate lyase (EC 4.3.2.2). Genes: SAMN05660866_03305 (A0A1T5E5A9)
  (2S)-2-[5-amino-1-(5-phospho-beta-D-ribosyl)imidazole-4-carboxamido]succinate = 5-amino-1-(5-phospho-beta-D-ribosyl)imidazole-4-carboxamide + fumarate [RHEA:23920]
  N(6)-(1,2-dicarboxyethyl)-AMP = fumarate + AMP [RHEA:16853]
